MapMan bin: Carbohydrate metabolism > starch metabolism > degradation > sugar translocation > glucose transporter (GlcT)
Species: Lotus japonicus
Database: MapMan bin assignment (PLAZA 5.0)
Identifier: 3.2.3.4.2
Parent bin: Carbohydrate metabolism > starch metabolism > degradation > sugar translocation

Genes assigned to this bin (2):
- Lj1g0001267
- Lj2g0024864
